A KEGG organism pathway
Organism: Danaus plexippus (monarch butterfly) (Eukaryotes > Animals > Insects > Lepidoptera)
The steps and any description are KEGG's general ones. This genome's genes are matched to them by orthology.

Reaction sequence 1
Step 1: Uracil <=> 5,6-Dihydrouracil. 5,6-Dihydrouracil + NADP+ <=> Uracil + NADPH + H+ (R00978, EC 1.3.1.2). Catalysed by dihydropyrimidine dehydrogenase (NADP+): KGM_210796.
Step 2: 5,6-Dihydrouracil <=> 3-Ureidopropionate. 5,6-Dihydrouracil + H2O <=> 3-Ureidopropionate (R02269, EC 3.5.2.2). Catalysed by dihydropyrimidinase: KGM_208592A, KGM_208592B.
Step 3: 3-Ureidopropionate => beta-Alanine. 3-Ureidopropionate + H2O <=> beta-Alanine + CO2 + Ammonia (R00905, EC 3.5.1.6). Catalysed by beta-ureidopropionase: KGM_201074, KGM_201086A, KGM_204588.
Step 4: New starting compound: Thymine <=> (R)-5,6-Dihydrothymine. (R)-5,6-Dihydrothymine + NADP+ <=> Thymine + NADPH + H+ (R01415, EC 1.3.1.2). Catalysed by dihydropyrimidine dehydrogenase (NADP+): KGM_210796.
Step 5: (R)-5,6-Dihydrothymine <=> (R)-3-Ureidoisobutyrate. (R)-5,6-Dihydrothymine + H2O <=> (R)-3-Ureidoisobutyrate (R03055, EC 3.5.2.2). Catalysed by dihydropyrimidinase: KGM_208592A, KGM_208592B.
Step 6: (R)-3-Ureidoisobutyrate => (R)-3-Amino-2-methylpropanoate. (R)-3-Ureidoisobutyrate + H2O <=> (R)-3-Amino-2-methylpropanoate + CO2 + Ammonia (R04666, EC 3.5.1.6). Catalysed by beta-ureidopropionase: KGM_201074, KGM_201086A, KGM_204588.

Reaction sequence 2
Step 1: UDP => dUDP. dUDP + Thioredoxin disulfide + H2O <=> Thioredoxin + UDP (R02018, EC 1.17.4.1). Catalysed by ribonucleoside-diphosphate reductase subunit M1: KGM_213673; ribonucleoside-diphosphate reductase subunit M2: KGM_202217.
Step 2: dUDP <=> dUTP. ATP + dUDP <=> ADP + dUTP (R02331, EC 2.7.4.6). Catalysed by nucleoside-diphosphate kinase: KGM_213095, KGM_213177, KGM_215614, KGM_215800.
Step 3: dUTP => dUMP. dUTP + H2O <=> dUMP + Diphosphate (R02100, EC 3.6.1.23). Catalysed by dUTP diphosphatase: KGM_212496.
Step 4: dUMP => dTMP. dUMP + 5,10-Methylenetetrahydrofolate <=> Dihydrofolate + dTMP (R02101, EC 2.1.1.45). Catalysed by thymidylate synthase: KGM_205624.
Step 5: dTMP => dTDP. ATP + dTMP <=> ADP + dTDP (R02094, EC 2.7.4.9). Catalysed by dTMP kinase: KGM_200345.
Step 6: dTDP <=> dTTP. ATP + dTDP <=> ADP + dTTP (R02093, EC 2.7.4.6). Catalysed by nucleoside-diphosphate kinase: KGM_213095, KGM_213177, KGM_215614, KGM_215800.

Reaction sequence 3
Step 1: UMP <=> UDP. ATP + UMP <=> ADP + UDP (R00158, EC 2.7.4.14). Catalysed by UMP-CMP kinase: KGM_202892.
Step 2: UDP <=> UTP. ATP + UDP <=> ADP + UTP (R00156, EC 2.7.4.6). Catalysed by nucleoside-diphosphate kinase: KGM_213095, KGM_213177, KGM_215614, KGM_215800.
Step 3: UTP => CTP. ATP + UTP + Ammonia <=> ADP + Orthophosphate + CTP (R00571, EC 6.3.4.2). Catalysed by CTP synthase: KGM_208992. Alternatively: ATP + UTP + L-Glutamine + H2O <=> ADP + Orthophosphate + CTP + L-Glutamate (R00573, EC 6.3.4.2). Catalysed by CTP synthase: KGM_208992.
Step 4: CTP <=> CDP. ATP + CDP <=> ADP + CTP (R00570, EC 2.7.4.6). Catalysed by nucleoside-diphosphate kinase: KGM_213095, KGM_213177, KGM_215614, KGM_215800.

Reaction sequence 4
Step 1: ADP => dADP. dADP + Thioredoxin disulfide + H2O <=> Thioredoxin + ADP (R02017, EC 1.17.4.1). Catalysed by ribonucleoside-diphosphate reductase subunit M1: KGM_213673; ribonucleoside-diphosphate reductase subunit M2: KGM_202217.
Step 2: dADP => dATP. ATP + dADP <=> ADP + dATP (R01137, EC 2.7.4.6). Catalysed by nucleoside-diphosphate kinase: KGM_213095, KGM_213177, KGM_215614, KGM_215800.
Step 3: New starting compound: GDP => dGDP. dGDP + Thioredoxin disulfide + H2O <=> GDP + Thioredoxin (R02019, EC 1.17.4.1). Catalysed by ribonucleoside-diphosphate reductase subunit M1: KGM_213673; ribonucleoside-diphosphate reductase subunit M2: KGM_202217.
Step 4: dGDP => dGTP. ATP + dGDP <=> ADP + dGTP (R01857, EC 2.7.4.6). Catalysed by nucleoside-diphosphate kinase: KGM_213095, KGM_213177, KGM_215614, KGM_215800.
Step 5: New starting compound: CDP => dCDP. dCDP + Thioredoxin disulfide + H2O <=> Thioredoxin + CDP (R02024, EC 1.17.4.1). Catalysed by ribonucleoside-diphosphate reductase subunit M1: KGM_213673; ribonucleoside-diphosphate reductase subunit M2: KGM_202217.
Step 6: dCDP <=> dCTP. ATP + dCDP <=> ADP + dCTP (R02326, EC 2.7.4.6). Catalysed by nucleoside-diphosphate kinase: KGM_213095, KGM_213177, KGM_215614, KGM_215800.
Step 7: New starting compound: UDP => dUDP. Reaction R02018 (KGM_213673, KGM_202217), as in step 1 of reaction sequence 2.
Step 8: dUDP <=> dUTP. Reaction R02331 (KGM_213095, KGM_213177, KGM_215614, KGM_215800), as in step 2 of reaction sequence 2.

Reaction sequence 5
Step 1: L-Glutamine => Carbamoyl phosphate. 2 ATP + L-Glutamine + HCO3- + H2O <=> 2 ADP + Orthophosphate + L-Glutamate + Carbamoyl phosphate (R00575, EC 6.3.5.5). Catalysed by carbamoyl-phosphate synthase / aspartate carbamoyltransferase / dihydroorotase: KGM_205071B.
Step 2: Carbamoyl phosphate => N-Carbamoyl-L-aspartate. Carbamoyl phosphate + L-Aspartate <=> Orthophosphate + N-Carbamoyl-L-aspartate (R01397, EC 2.1.3.2). Catalysed by carbamoyl-phosphate synthase / aspartate carbamoyltransferase / dihydroorotase: KGM_205071B.
Step 3: N-Carbamoyl-L-aspartate <=> (S)-Dihydroorotate. (S)-Dihydroorotate + H2O <=> N-Carbamoyl-L-aspartate (R01993, EC 3.5.2.3). Catalysed by carbamoyl-phosphate synthase / aspartate carbamoyltransferase / dihydroorotase: KGM_205071B.
Step 4: (S)-Dihydroorotate <=> Orotate. (S)-Dihydroorotate + Quinone <=> Orotate + Hydroquinone (R01868, EC 1.3.5.2). Catalysed by dihydroorotate dehydrogenase: KGM_209179.
Step 5: Orotate + 5-Phospho-alpha-D-ribose 1-diphosphate <=> Orotidine 5'-phosphate. Orotidine 5'-phosphate + Diphosphate <=> Orotate + 5-Phospho-alpha-D-ribose 1-diphosphate (R01870, EC 2.4.2.10). Catalysed by uridine monophosphate synthetase: KGM_200333.
Step 6: Orotidine 5'-phosphate => UMP. Orotidine 5'-phosphate <=> UMP + CO2 (R00965, EC 4.1.1.23). Catalysed by uridine monophosphate synthetase: KGM_200333.

Further reactions
  UMP => Uridine. UMP + H2O <=> Uridine + Orthophosphate (R00963, EC 3.1.3.5). Catalysed by 5'-nucleotidase: KGM_209162.
  Uridine => UMP. ATP + Uridine <=> ADP + UMP (R00964, EC 2.7.1.48). Catalysed by uridine kinase: KGM_208830, KGM_210370.
  Uracil <=> Pseudouridine 5'-phosphate. Uracil + D-Ribose 5-phosphate <=> Pseudouridine 5'-phosphate + H2O (R01055, EC 4.2.1.70). Catalysed by pseudouridylate synthase: KGM_208646.
  Uridine => UMP. UTP + Uridine <=> UDP + UMP (R00967). Catalysed by uridine kinase: KGM_208830, KGM_210370.
  Uridine => UMP. GTP + Uridine <=> GDP + UMP (R00968, EC 2.7.1.48). Catalysed by uridine kinase: KGM_208830, KGM_210370.
  Uridine => UMP. ITP + Uridine <=> IDP + UMP (R00970). Catalysed by uridine kinase: KGM_208830, KGM_210370.
  Uridine <=> Uracil. Uridine + Orthophosphate <=> Uracil + alpha-D-Ribose 1-phosphate (R01876, EC 2.4.2.3). Catalysed by uridine phosphorylase: KGM_208154B, KGM_208576.
  Uridine => UMP. dGTP + Uridine <=> dGDP + UMP (R01880). Catalysed by uridine kinase: KGM_208830, KGM_210370.
  Uridine => UMP. dTTP + Uridine <=> dTDP + UMP (R02097). Catalysed by uridine kinase: KGM_208830, KGM_210370.
  Uridine => UMP. dCTP + Uridine <=> dCDP + UMP (R02327). Catalysed by uridine kinase: KGM_208830, KGM_210370.
  Uridine => UMP. dUTP + Uridine <=> dUDP + UMP (R02332). Catalysed by uridine kinase: KGM_208830, KGM_210370.
  UDP => UMP. UDP + H2O <=> UMP + Orthophosphate (R00155, EC 3.6.1.6). Catalysed by soluble calcium-activated nucleotidase 1: KGM_205738.
  dUMP => dUDP. ATP + dUMP <=> ADP + dUDP (R02098, EC 2.7.4.9). Catalysed by dTMP kinase: KGM_200345.
  dUMP => Deoxyuridine. dUMP + H2O <=> Deoxyuridine + Orthophosphate (R02102, EC 3.1.3.5, 3.1.3.89). Catalysed by 5'-nucleotidase: KGM_209162; 5'-deoxynucleotidase: KGM_203781.
  Deoxyuridine => dUMP. ATP + Deoxyuridine <=> ADP + dUMP (R02099, EC 2.7.1.145). Catalysed by deoxynucleoside kinase: KGM_201543, KGM_210835.
  Deoxyuridine <=> Uracil. Deoxyuridine + Orthophosphate <=> Uracil + 2-Deoxy-D-ribose 1-phosphate (R02484, EC 2.4.2.3). Catalysed by uridine phosphorylase: KGM_208154B, KGM_208576.
  dTMP => Thymidine. dTMP + H2O <=> Thymidine + Orthophosphate (R01569, EC 3.1.3.5, 3.1.3.89). Catalysed by 5'-nucleotidase: KGM_209162; 5'-deoxynucleotidase: KGM_203781.
  Thymidine => dTMP. ATP + Thymidine <=> ADP + dTMP (R01567, EC 2.7.1.145). Catalysed by deoxynucleoside kinase: KGM_201543, KGM_210835.
  Cytidine => CMP. ATP + Cytidine <=> ADP + CMP (R00513, EC 2.7.1.48). Catalysed by uridine kinase: KGM_208830, KGM_210370.
  CMP => Cytidine. CMP + H2O <=> Cytidine + Orthophosphate (R00511, EC 3.1.3.5, 3.1.3.91). Catalysed by 5'-nucleotidase: KGM_209162; 7-methylguanosine nucleotidase: KGM_200718.
  Cytidine => CMP. UTP + Cytidine <=> UDP + CMP (R00516). Catalysed by uridine kinase: KGM_208830, KGM_210370.
  CMP <=> CDP. ATP + CMP <=> ADP + CDP (R00512, EC 2.7.4.14). Catalysed by UMP-CMP kinase: KGM_202892.
  dCMP => dUMP. dCMP + H2O <=> dUMP + Ammonia (R01663, EC 3.5.4.12). Catalysed by dCMP deaminase: KGM_213777.
  dCMP => Deoxycytidine. dCMP + H2O <=> Deoxycytidine + Orthophosphate (R01664, EC 3.1.3.5, 3.1.3.89). Catalysed by 5'-nucleotidase: KGM_209162; 5'-deoxynucleotidase: KGM_203781.
  Deoxycytidine => dCMP. ATP + Deoxycytidine <=> ADP + dCMP (R01666, EC 2.7.1.145). Catalysed by deoxynucleoside kinase: KGM_201543, KGM_210835.
  dCMP <=> dCDP. ATP + dCMP <=> ADP + dCDP (R01665, EC 2.7.4.14). Catalysed by UMP-CMP kinase: KGM_202892.
  2'-Deoxy-5-hydroxymethylcytidine-5'-diphosphate => 2'-Deoxy-5-hydroxymethylcytidine-5'-triphosphate. 2'-Deoxy-5-hydroxymethylcytidine-5'-diphosphate + ATP <=> 2'-Deoxy-5-hydroxymethylcytidine-5'-triphosphate + ADP (R00139, EC 2.7.4.6). Catalysed by nucleoside-diphosphate kinase: KGM_213095, KGM_213177, KGM_215614, KGM_215800.
  Deoxycytidine => Deoxyuridine. Deoxycytidine + H2O <=> Deoxyuridine + Ammonia (R02485, EC 3.5.4.5). Catalysed by cytidine deaminase: KGM_209737.
  Cytidine => CMP. GTP + Cytidine <=> GDP + CMP (R00517, EC 2.7.1.48). Catalysed by uridine kinase: KGM_208830, KGM_210370.
  Cytidine => CMP. dATP + Cytidine <=> dADP + CMP (R01548). Catalysed by uridine kinase: KGM_208830, KGM_210370.
  Cytidine => Uridine. Cytidine + H2O <=> Uridine + Ammonia (R01878, EC 3.5.4.5). Catalysed by cytidine deaminase: KGM_209737.
  Cytidine => CMP. dGTP + Cytidine <=> dGDP + CMP (R02091). Catalysed by uridine kinase: KGM_208830, KGM_210370.
  Cytidine => CMP. dCTP + Cytidine <=> dCDP + CMP (R02371). Catalysed by uridine kinase: KGM_208830, KGM_210370.
  Cytidine => CMP. dUTP + Cytidine <=> dUDP + CMP (R02372). Catalysed by uridine kinase: KGM_208830, KGM_210370.
  P1,P4-Bis(5'-uridyl) tetraphosphate => UTP. P1,P4-Bis(5'-uridyl) tetraphosphate + H2O <=> UTP + UMP (R00969, EC 3.6.1.17). Catalysed by bis(5'-nucleosidyl)-tetraphosphatase: KGM_214333.

The pathway described above: Pyrimidine metabolism - Danaus plexippus (monarch butterfly)
KEGG pathway dpl00240
Class: Metabolism > Nucleotide metabolism

Modules complete in this genome
  Pyrimidine degradation, uracil => beta-alanine, thymine => 3-aminoisobutanoate (M00046)
  Pyrimidine ribonucleotide biosynthesis, UMP => UDP/UTP,CDP/CTP (M00052)
  Deoxyribonucleotide biosynthesis, ADP/GDP/CDP/UDP => dATP/dGTP/dCTP/dUTP (M00053)
  Pyrimidine deoxyribonucleotide biosynthesis, UDP => dTTP (M00938)
